EMBL GEMs Nocardiopsis halotolerans DSM 44410: Lipids
Organism: Nocardiopsis halotolerans DSM 44410
5 reactions and 4 genes.
The model file names no subsystems; reactions are grouped by the subsystem or pathway that their identifiers have in BiGG, VMH, KEGG or MetaCyc, so a group may be only a fragment of its pathway.

- Acetyl-CoA + Decanoyl CoA <-> 3-Oxododecanoyl-CoA + Coenzyme A in the cytosol. Acetyl CoA C acyltransferase  decanoyl CoA (EC 2.3.1.16), encoded by WP_017571858.1.
- Acetyl-CoA + Dodecanoyl CoA n C120CoA <-> 3-Oxotetradecanoyl-CoA + Coenzyme A in the cytosol. Acetyl CoA C acyltransferase  dodecanoyl CoA, encoded by WP_017571858.1.
- O2 + 2 2-Methylbutanoyl-CoA -> 2 H2O + 2 Trans-2-Methylbut-2-enoyl-CoA in the cytosol. Acyl CoA dehydrogenase  2 methylbutnoyl CoA (EC 1.3.99.2), encoded by WP_017571003.1 or WP_017572249.1.
- Nicotinamide adenine dinucleotide + Decanoyl CoA <-> Trans-Dec-2-enoyl-CoA + H+ + Nicotinamide adenine dinucleotide - reduced in the cytosol. Acyl CoA dehydrogenase  decanoyl CoA (EC 1.1.1, 1.3.99.3), encoded by WP_017572249.1 or WP_017573826.1.
- Nicotinamide adenine dinucleotide + Dodecanoyl CoA n C120CoA <-> H+ + Nicotinamide adenine dinucleotide - reduced + Trans Dodec 2 enoyl CoA in the cytosol. Acyl CoA dehydrogenase  dodecanoyl CoA, encoded by WP_017572249.1 or WP_017573826.1.

Genes: WP_017571858.1, WP_017571003.1, WP_017572249.1, WP_017573826.1